AGORA2 Parabacteroides sp D13: ROS detoxification
Organism: Parabacteroides sp D13
3 reactions and 8 genes.
Reactions are grouped by the subsystem they have in other AGORA2 strains.

1. Superoxide Dismutase, EC 1.15.1.1
   2 H+ + 2 superoxide => Hydrogen peroxide + O2  (cytoplasm)
   Genes: 563193.3.peg.1930

2. hydrogen peroxide reductase (thioredoxin), EC 1.11.1.7
   Hydrogen peroxide + Reduced thioredoxin => 2 H2O + Oxidized thioredoxin  (cytoplasm)
   Genes: 563193.3.peg.1176 or 563193.3.peg.1434 or 563193.3.peg.2557 or 563193.3.peg.317 or 563193.3.peg.3196 or 563193.3.peg.3253

3. Hydrogen-Peroxide:Hydrogen-Peroxide Oxidoreductase Ec:1.11.1.6
   2 Hydrogen peroxide => 2 H2O + O2  (cytoplasm)
   Genes: 563193.3.peg.1147